Organism: Vitis vinifera. PlantSEED functional roles with their genes and reactions; genes were assigned by protein similarity to curated Arabidopsis enzymes.

2-keto-3-deoxy-D-arabino-heptulosonate-7-phosphate synthase II (EC 2.5.1.54)
  genes: GSVIVT01004278001, GSVIVT01009070001, GSVIVT01006634001
  H2O + Phosphoenolpyruvate + D-Erythrose4-phosphate => Phosphate + DAHP
3-dehydroquinate synthase (EC 4.2.3.4)
  genes: GSVIVT01018732001
  DAHP => Phosphate + 5-Dehydroquinate
3-dehydroquinate dehydratase I (EC 4.2.1.10)
  genes: GSVIVT01021978001, GSVIVT01017822001, GSVIVT01021979001, GSVIVT01021977001
  5-Dehydroquinate <=> H2O + 3-Dehydroshikimate
Shikimate 5-dehydrogenase I alpha (EC 1.1.1.25)
  genes: GSVIVT01021978001, GSVIVT01017822001, GSVIVT01021979001, GSVIVT01021977001
  NADP + Shikimate <=> NADPH + H+ + 3-Dehydroshikimate
Shikimate kinase I (EC 2.7.1.71)
  genes: GSVIVT01013668001, GSVIVT01022229001
  ATP + Shikimate <=> ADP + H+ + 3-phosphoshikimate
5-Enolpyruvylshikimate-3-phosphate synthase (EC 2.5.1.19)
  genes: GSVIVT01027670001, GSVIVT01027673001
  Phosphoenolpyruvate + 3-phosphoshikimate <=> Phosphate + 5-O--1-Carboxyvinyl-3-phosphoshikimate
Chorismate synthase (EC 4.2.3.5)
  genes: GSVIVT01025176001, GSVIVT01016288001
  5-O--1-Carboxyvinyl-3-phosphoshikimate => Phosphate + Chorismate

PlantSEED subsystem: Chorismate biosynthesis.
Class: Amino acids
MetaCyc pathways covered: chorismate biosynthesis I; chorismate biosynthesis from 3-dehydroquinate